A KEGG organism pathway
Organism: Owenweeksia hongkongensis (Prokaryotes > Bacteria > Bacteroidota > Owenweeksia)
Derived from the reference map by orthology, which does not show that the pathway is active here.

[Reaction sequence 1 (genes listed for only part of it)]
Step 1: 3-Phospho-D-glycerate => 3-Phosphonooxypyruvate. 3-Phospho-D-glycerate + NAD+ <=> 3-Phosphonooxypyruvate + NADH + H+ (R01513, EC 1.1.1.95). Catalysed by D-3-phosphoglycerate dehydrogenase / 2-oxoglutarate reductase: Oweho_0105, Oweho_1738.
Step 2: 3-Phosphonooxypyruvate => O-Phospho-L-serine. O-Phospho-L-serine + 2-Oxoglutarate <=> 3-Phosphonooxypyruvate + L-Glutamate (R04173, EC 2.6.1.52). Catalysed by phosphoserine aminotransferase: Oweho_1739.
Step 3: O-Phospho-L-serine => L-Serine. Reaction R00582. No gene is listed for this step.

[Further reactions]
Glycine => L-Serine. 5,10-Methylenetetrahydrofolate + Glycine + H2O <=> Tetrahydrofolate + L-Serine (R00945, EC 2.1.2.1). Catalysed by glycine hydroxymethyltransferase: Oweho_0923.
2-Phospho-D-glycerate <=> Phosphoenolpyruvate. 2-Phospho-D-glycerate <=> Phosphoenolpyruvate + H2O (R00658, EC 4.2.1.11). Catalysed by enolase 1/2/3: Oweho_3088.
Oxaloacetate => (S)-Malate. (S)-Malate + NAD+ <=> Oxaloacetate + NADH + H+ (R00342, EC 1.1.1.37). Catalysed by malate dehydrogenase: Oweho_0241.
Acetate <=> Acetyl-CoA. ATP + Acetate + CoA <=> AMP + Diphosphate + Acetyl-CoA (R00235, EC 6.2.1.1). Catalysed by acetyl-CoA synthetase: Oweho_1612.
L-Tyrosine => Tyramine. L-Tyrosine <=> Tyramine + CO2 (R00736, EC 4.1.1.25). Catalysed by tyrosine decarboxylase / aspartate 1-decarboxylase: Oweho_0805.
(2R)-3-Sulfolactate => 3-Sulfopyruvate. (2R)-3-Sulfolactate + NAD+ <=> 3-Sulfopyruvate + NADH + H+ (R07136, EC 1.1.1.37). Catalysed by malate dehydrogenase: Oweho_0241.
Glycerone phosphate <=> D-Fructose 1,6-bisphosphate. D-Fructose 1,6-bisphosphate <=> Glycerone phosphate + D-Glyceraldehyde 3-phosphate (R01068, EC 4.1.2.13). Catalysed by fructose-bisphosphate aldolase, class I: Oweho_1514.
D-Fructose 1,6-bisphosphate => D-Fructose 6-phosphate. D-Fructose 1,6-bisphosphate + H2O <=> D-Fructose 6-phosphate + Orthophosphate (R00762, EC 3.1.3.11). Catalysed by fructose-1,6-bisphosphatase I: Oweho_1688.
D-Fructose 6-phosphate => D-Fructose 1,6-bisphosphate. ATP + D-Fructose 6-phosphate <=> ADP + D-Fructose 1,6-bisphosphate (R00756, EC 2.7.1.11). Catalysed by 6-phosphofructokinase 1: Oweho_1329.
L-Serine => 5,10-Methylenetetrahydromethanopterin. L-Serine + 5,6,7,8-Tetrahydromethanopterin <=> 5,10-Methylenetetrahydromethanopterin + Glycine + H2O (R09099, EC 2.1.2.1). Catalysed by glycine hydroxymethyltransferase: Oweho_0923.
2-Phospho-D-glycerate <=> 3-Phospho-D-glycerate (R01518, EC 5.4.2.12). Catalysed by 2,3-bisphosphoglycerate-independent phosphoglycerate mutase: Oweho_3123.

This pathway is Methane metabolism - Owenweeksia hongkongensis.
KEGG pathway oho00680
Class: Metabolism > Energy metabolism
